Organism: Schaalia georgiae F0490. Proteins placed by automatic annotation (unreviewed entries).

Member: coproporphyrin ferrochelatase (EC 4.99.1.9). Genes: hemH (HMPREF1317_0062, J0WII5)
  Fe-coproporphyrin III + 2 H(+) = coproporphyrin III + Fe(2+) [RHEA:49572]

Pathway: protoheme biosynthesis (porphyrin-containing compound metabolism) in Schaalia georgiae F0490.
